Phytohormone action > cytokinin > conjugation and degradation
Beta vulgaris subsp. vulgaris, MapMan bin assignment (MapMan store resource 534)

Identifier: 11.4.3
Parent bin: Phytohormone action > cytokinin
Child terms with annotated genes: Phytohormone action > cytokinin > conjugation and degradation > zeatin O-glucosyltransferase (ZOG) (13); Phytohormone action > cytokinin > conjugation and degradation > cytokinin dehydrogenase (CKX) (6)

Phytohormone action > cytokinin > conjugation and degradation > zeatin O-glucosyltransferase (ZOG) (13):
- bv3_061790_myrw
- bv3_061830_dewy
- bv3_061810_mtco
- bv3_052160_gjen
- bv3_061800_omip
- bv3_061840_zrqf
- bv3_061750_mtgu
- bv_014800_dwiq
- bv3_061850_gcfz
- bv3_061860_uwfi
- bv3_061740_rqet
- bv3_061820_qofy
- bv3_061760_mzsz

Phytohormone action > cytokinin > conjugation and degradation > cytokinin dehydrogenase (CKX) (6):
bv1_006690_gcmj, bv2_031540_rpnk, bv2_033900_crig, bv2_040950_jyxw, bv3_062100_fzsq, bv8_199000_azke
